Organism: Caldovatus sediminis. Proteins placed by automatic annotation (unreviewed entries).

Sub-pathway: dUMP from dCTP (dUTP route)
Step 1 of 2: dCTP deaminase (EC 3.5.4.13). Genes: dcd (GCM10010964_42730, A0A8J2ZFR2)
  dCTP + H2O + H(+) = dUTP + NH4(+) [RHEA:22680]
Step 2 of 2: dUTP diphosphatase (EC 3.6.1.23). Genes: dut (GCM10010964_38530, A0A8J2ZEZ7)
  dUTP + H2O = dUMP + diphosphate + H(+) [RHEA:10248]

Pathway: dUMP biosynthesis (pyrimidine metabolism) in Caldovatus sediminis.
